Organism: Melaminivora alkalimesophila. Proteins placed by automatic annotation (unreviewed entries).

Sub-pathway: 2-oxobutanoate from L-threonine
Step 1 of 1: threonine ammonia-lyase (EC 4.3.1.19). Genes: ilvA (DFR36_1093, A0A317RCK0)
  L-threonine = 2-oxobutanoate + NH4(+) [RHEA:22108]

Sub-pathway: L-isoleucine from 2-oxobutanoate
Step 1 of 4: acetolactate synthase (EC 2.2.1.6). Genes: DFR36_104212 (A0A317RB26), DFR36_104211 (A0A317RB90)
  2 pyruvate + H(+) = (2S)-2-acetolactate + CO2 [RHEA:25249]
Step 2 of 4: ketol-acid reductoisomerase (NADP(+)) (EC 1.1.1.86); ketol-acid reductoisomerase [NAD(P)(+)] (EC 1.1.1.383). Genes: ilvC (DFR36_104210, A0A317RDK4)
  (2R)-2,3-dihydroxy-3-methylbutanoate + NADP(+) = (2S)-2-acetolactate + NADPH + H(+) [RHEA:22068]
  (2R,3R)-2,3-dihydroxy-3-methylpentanoate + NADP(+) = (S)-2-ethyl-2-hydroxy-3-oxobutanoate + NADPH + H(+) [RHEA:13493]
Step 3 of 4: dihydroxy-acid dehydratase (EC 4.2.1.9). Genes: ilvD (DFR36_1073, A0A317R8Q9)
  (2R,3R)-2,3-dihydroxy-3-methylpentanoate = (S)-3-methyl-2-oxopentanoate + H2O [RHEA:27694]
  (2R)-2,3-dihydroxy-3-methylbutanoate = 3-methyl-2-oxobutanoate + H2O [RHEA:24809]
Step 4 of 4: branched-chain-amino-acid transaminase (EC 2.6.1.42). Genes: ilvE (DFR36_103312, A0A317RF11)
  L-leucine + 2-oxoglutarate = 4-methyl-2-oxopentanoate + L-glutamate [RHEA:18321]
  L-valine + 2-oxoglutarate = 3-methyl-2-oxobutanoate + L-glutamate [RHEA:24813]
  L-isoleucine + 2-oxoglutarate = (S)-3-methyl-2-oxopentanoate + L-glutamate [RHEA:24801]

Pathway: L-isoleucine biosynthesis (amino-acid biosynthesis) in Melaminivora alkalimesophila.
